A KEGG organism pathway
Organism: Methylobacterium fujisawaense (Prokaryotes > Bacteria > Alphaproteobacteria > Methylobacterium)
The steps and any description are KEGG's general ones. This genome's genes are matched to them by orthology.
Only part of this genome's gene assignments is listed here.

Reactions
- Enzyme N6-(dihydrolipoyl)lysine => Enzyme N6-(lipoyl)lysine. Enzyme N6-(dihydrolipoyl)lysine + NAD+ <=> Enzyme N6-(lipoyl)lysine + NADH + H+ (R07618, EC 1.8.1.4). Catalysed by dihydrolipoyl dehydrogenase: ABC766_20740.
- Propanoyl-CoA => (S)-Methylmalonyl-CoA. ATP + Propanoyl-CoA + HCO3- <=> ADP + Orthophosphate + (S)-Methylmalonyl-CoA (R01859, EC 6.4.1.3). Catalysed by propionyl-CoA carboxylase alpha subunit: ABC766_26545.
- (S)-Methylmalonyl-CoA <=> (R)-Methylmalonyl-CoA. (R)-Methylmalonyl-CoA <=> (S)-Methylmalonyl-CoA (R02765, EC 5.1.99.1). Catalysed by methylmalonyl-CoA/ethylmalonyl-CoA epimerase: mce (ABC766_30160).
- 2-Methylbut-2-enoyl-CoA => (2S,3S)-3-Hydroxy-2-methylbutanoyl-CoA. (2S,3S)-3-Hydroxy-2-methylbutanoyl-CoA <=> 2-Methylbut-2-enoyl-CoA + H2O (R04204, EC 4.2.1.17). Catalysed by 3-hydroxyacyl-CoA dehydrogenase / enoyl-CoA hydratase / 3-hydroxybutyryl-CoA epimerase: ABC766_10945.
- (2S,3S)-3-Hydroxy-2-methylbutanoyl-CoA <=> 2-Methylacetoacetyl-CoA. (2S,3S)-3-Hydroxy-2-methylbutanoyl-CoA + NAD+ <=> 2-Methylacetoacetyl-CoA + NADH + H+ (R04203, EC 1.1.1.35). Catalysed by 3-hydroxyacyl-CoA dehydrogenase / enoyl-CoA hydratase / 3-hydroxybutyryl-CoA epimerase: ABC766_10945.
- Acetyl-CoA <=> Acetoacetyl-CoA. 2 Acetyl-CoA <=> CoA + Acetoacetyl-CoA (R00238, EC 2.3.1.9). Catalysed by acetyl-CoA C-acetyltransferase: ABC766_05745, bktB (ABC766_16620).
- 2-Methylprop-2-enoyl-CoA => (S)-3-Hydroxyisobutyryl-CoA. 2-Methylprop-2-enoyl-CoA + H2O <=> (S)-3-Hydroxyisobutyryl-CoA (R04224, EC 4.2.1.17). Catalysed by 3-hydroxyacyl-CoA dehydrogenase / enoyl-CoA hydratase / 3-hydroxybutyryl-CoA epimerase: ABC766_10945.
- 3-Methylcrotonyl-CoA <=> 3-Hydroxyisovaleryl-CoA. 3-Hydroxyisovaleryl-CoA <=> 3-Methylcrotonyl-CoA + H2O (R04137, EC 4.2.1.17). Catalysed by 3-hydroxyacyl-CoA dehydrogenase / enoyl-CoA hydratase / 3-hydroxybutyryl-CoA epimerase: ABC766_10945.

This pathway is Valine, leucine and isoleucine degradation - Methylobacterium fujisawaense.
KEGG pathway mfuj00280
Class: Metabolism > Amino acid metabolism
